Organism: Thauera chlorobenzoica. Proteins placed by automatic annotation (unreviewed entries).

Other members. Genes: Tchl_1542 (A0A1H5WK63)

Pathway: urea cycle (nitrogen metabolism) in Thauera chlorobenzoica.
